# Cell cycle organisation > mitosis and meiosis > sister chromatid separation > spindle assembly checkpoint machinery > mitotic checkpoint kinase (MPS1)

Organism: Eragrostis curvula
Source: MapMan bin assignment (PLAZA 5.0)

Genes assigned to this bin (1):
- EJB05_04965

Identifier: 13.3.4.5.6
Parent bin: Cell cycle organisation > mitosis and meiosis > sister chromatid separation > spindle assembly checkpoint machinery
